One subsystem of EMBL GEMs Mycobacterium genavense ATCC 51234, a genome-scale metabolic model of Mycobacterium genavense ATCC 51234: 7 reactions and 1 gene.
The model file names no subsystems; reactions are grouped by the subsystem or pathway that their identifiers have in BiGG, VMH, KEGG or MetaCyc, so a group may be only a fragment of its pathway.

1. FMN dependent monooxygenase  ethanesulfonate
   O2 + Ethanesulfonate + Flavin mononucleotide reduced => Acetaldehyde + FMN + H+ + H2O + Sulfite  (cytosol)
   Genes: WP_025738084.1

2. FmnRD dependent monooxygenase  methanesulfonate
   Methanesulfonate + O2 + Flavin mononucleotide reduced => Formaldehyde + FMN + H+ + H2O + Sulfite  (cytosol)
   Genes: WP_025738084.1

3. FMN dependent monooxygenase  butanesulfonate
   O2 + Butanesulfonate + Flavin mononucleotide reduced => Butanal + FMN + H+ + H2O + Sulfite  (cytosol)
   Genes: WP_025738084.1

4. FMN dependent monooxygenase  hexanesulfonate
   O2 + Flavin mononucleotide reduced + Hexanesulfonate => FMN + H+ + H2O + Sulfite + Hexanal  (cytosol)
   Genes: WP_025738084.1

5. FMN dependent monooxygenase  taurine
   O2 + Taurine + Flavin mononucleotide reduced => FMN + H+ + H2O + Sulfite + Aminoacetaldehyde  (cytosol)
   Genes: WP_025738084.1

6. FMN dependent monooxygenase  sulfoacetate
   O2 + Flavin mononucleotide reduced + Sulfoacetate => FMN + Glyoxylate + H+ + H2O + Sulfite  (cytosol)
   Genes: WP_025738084.1

7. FMN dependent monooxygenase  isethionate
   O2 + Flavin mononucleotide reduced + Isethionate => FMN + Glycolaldehyde + H+ + H2O + Sulfite  (cytosol)
   Genes: WP_025738084.1

Subsystem: Phosphate and sulfur